# D-Amino acid metabolism - Kitasatospora albolonga
KEGG pathway kab00470
Organism: Kitasatospora albolonga (Prokaryotes > Bacteria > Actinomycetota > Kitasatospora)
Projected from a reference pathway through KEGG orthologs, so not all of it need apply to this organism.
Class: Metabolism > Metabolism of other amino acids

[Reactions]
- cis-4-Hydroxy-D-proline => 1-Pyrroline-4-hydroxy-2-carboxylate. cis-4-Hydroxy-D-proline + Acceptor <=> 1-Pyrroline-4-hydroxy-2-carboxylate + Reduced acceptor (R11428, EC 1.5.99.-). Catalysed by D-hydroxyproline dehydrogenase subunit beta: B7C62_29355; D-hydroxyproline dehydrogenase subunit alpha: B7C62_29365.
- 1-Pyrroline-4-hydroxy-2-carboxylate => 2,5-Dioxopentanoate. 1-Pyrroline-4-hydroxy-2-carboxylate + H2O <=> 2,5-Dioxopentanoate + Ammonia (R02280, EC 3.5.4.22). Catalysed by 1-pyrroline-4-hydroxy-2-carboxylate deaminase: B7C62_29370.
- cis-4-Hydroxy-D-proline => 1-Pyrroline-4-hydroxy-2-carboxylate. cis-4-Hydroxy-D-proline + Oxygen <=> 1-Pyrroline-4-hydroxy-2-carboxylate + Hydrogen peroxide (R04221, EC 1.4.3.3). Catalysed by D-amino-acid oxidase: B7C62_32590.
- D-Arginine => D-Ornithine. D-Arginine + H2O <=> D-Ornithine + Urea (R02458, EC 3.5.3.10). Catalysed by guanidinobutyrase / D-arginase: B7C62_10490.
- D-Ornithine => 5-Amino-2-oxopentanoic acid. D-Ornithine + H2O + Oxygen <=> 5-Amino-2-oxopentanoic acid + Ammonia + Hydrogen peroxide (R02457, EC 1.4.3.3). Catalysed by D-amino-acid oxidase: B7C62_32590.
- D-Arginine => 5-Guanidino-2-oxopentanoate. D-Arginine + H2O + Oxygen <=> 5-Guanidino-2-oxopentanoate + Ammonia + Hydrogen peroxide (R02923, EC 1.4.3.3). Catalysed by D-amino-acid oxidase: B7C62_32590.
- L-Alanine <=> D-Alanine (R00401, EC 5.1.1.1). Catalysed by alanine racemase: B7C62_22380.
- D-Alanine => D-Alanyl-D-alanine. ATP + 2 D-Alanine <=> ADP + Orthophosphate + D-Alanyl-D-alanine (R01150, EC 6.3.2.4). Catalysed by D-alanine-D-alanine ligase: B7C62_27205.
- L-Aspartate <=> D-Aspartate (R00491, EC 5.1.1.13). Catalysed by aspartate racemase: B7C62_33355.
- D-Glutamine => D-Glutamate. D-Glutamine + H2O <=> D-Glutamate + Ammonia (R01579, EC 3.5.1.2). Catalysed by glutaminase: B7C62_00695, B7C62_09205; phosphoribosylformylglycinamidine synthase subunit PurQ / glutaminase: B7C62_18400.
- D-Glutamate => UDP-N-acetylmuramoyl-L-alanyl-D-glutamate. ATP + UDP-N-acetylmuramoyl-L-alanine + D-Glutamate <=> ADP + Orthophosphate + UDP-N-acetylmuramoyl-L-alanyl-D-glutamate (R02783, EC 6.3.2.9). Catalysed by UDP-N-acetylmuramoylalanine--D-glutamate ligase: B7C62_07210.
- L-Glutamate <=> D-Glutamate (R00260, EC 5.1.1.3). Catalysed by glutamate racemase: B7C62_01665.
- L-Proline <=> D-Proline (R01255, EC 5.1.1.4). Catalysed by proline racemase: B7C62_29375.
- D-Proline => 1-Pyrroline-2-carboxylate. D-Proline + Oxygen <=> 1-Pyrroline-2-carboxylate + Hydrogen peroxide (R02894, EC 1.4.3.3). Catalysed by D-amino-acid oxidase: B7C62_32590.
- LL-2,6-Diaminoheptanedioate <=> meso-2,6-Diaminoheptanedioate (R02735, EC 5.1.1.7). Catalysed by diaminopimelate epimerase: B7C62_28415.
- meso-2,6-Diaminoheptanedioate => L-Lysine. meso-2,6-Diaminoheptanedioate <=> L-Lysine + CO2 (R00451, EC 4.1.1.20). Catalysed by diaminopimelate decarboxylase: B7C62_25705, B7C62_33335.

[Compounds on the reference map, across all species]
Pyruvate; L-Glutamate; 2-Oxoglutarate; Oxaloacetate; Glycine; L-Alanine; L-Lysine; L-Aspartate; L-Arginine; L-Glutamine; L-Serine; L-Methionine; L-Ornithine; L-Phenylalanine; Acetaldehyde; L-Cysteine; D-Alanine; Putrescine; L-Histidine; L-Proline; Phenylpyruvate; L-Threonine; D-Glutamate; D-Aspartate; 5-Aminopentanoate; 2,5-Dioxopentanoate; D-Ornithine; N-Acetyl-L-glutamate; LL-2,6-Diaminoheptanedioate; meso-2,6-Diaminoheptanedioate; UDP-N-acetylmuramoyl-L-alanyl-D-glutamate; D-Lysine; D-Serine; D-Proline; D-Arginine; D-Cysteine; D-Glutamine; D-Threonine; D-Methionine; D-Alanyl-D-alanine; 5-Amino-2-oxopentanoic acid; Hydroxyproline; 4-Methylthio-2-oxobutanoic acid; Bacitracin; Cadaverine; D-Lombricine; 5-Oxo-D-proline; D-Phenylalanine; N-Phospho-D-lombricine; 6-Amino-2-oxohexanoate; 2-Amino-4-oxopentanoic acid; cis-4-Hydroxy-D-proline; 1-Pyrroline-2-carboxylate; 5-Guanidino-2-oxopentanoate; 5-D-Glutamyl-D-glutamyl-peptide; (2R,4S)-2,4-Diaminopentanoate; O-D-Alanyl-poly(ribitol phosphate); 1-Pyrroline-4-hydroxy-2-carboxylate; D-Alanyl-alanyl-poly(glycerolphosphate); (2R,5S)-2,5-Diaminohexanoate; N-Acetyl-D-phenylalanine; 2-Amino-5-oxohexanoate; Linatine; 2-Oxo-4-hydroxy-5-aminovalerate; Pyrrole-2-carboxylate; D-Histidine; Staphylopine; (2S)-2-Amino-4-{[(1R)-1-carboxy-2-(1H-imidazol-4-yl)ethyl]amino}butanoate; N-Acetyl-D-glutamate

[Related pathways]
- Glycolysis / Gluconeogenesis; Citrate cycle (TCA cycle); Alanine, aspartate and glutamate metabolism; Glycine, serine and threonine metabolism; Cysteine and methionine metabolism; Lysine biosynthesis; Lysine degradation; Arginine and proline metabolism; Histidine metabolism; Phenylalanine metabolism; Peptidoglycan biosynthesis; Pyruvate metabolism
